Drug metabolism - other enzymes - Mya arenaria (softshell)
KEGG pathway maea00983
Organism: Mya arenaria (softshell) (Eukaryotes > Animals > other Protostomes > Mollusks)
Projected from a reference pathway through KEGG orthologs, so not all of it need apply to this organism.
Only part of this genome's gene assignments is listed here.
Class: Metabolism > Xenobiotics biodegradation and metabolism

Reactions
  Capecitabine (JAN/USP/INN) => 5'-Deoxy-5-fluorocytidine. Capecitabine + H2O <=> 5'-Deoxy-5-fluorocytidine + 1-Pentanol + CO2 (R08220, EC 3.1.1.1). Catalysed by carboxylesterase 1: 128203298; carboxylesterase 2: 128235753.
  5'-Deoxy-5-fluorocytidine => Doxifluridine (JP19/INN). 5'-Deoxy-5-fluorocytidine + H2O <=> 5'-Deoxy-5-fluorouridine + Ammonia (R08221, EC 3.5.4.5). Catalysed by cytidine deaminase: 128206124, 128246581.
  Fluorouracil (JP19/USP/INN) => 5,6-Dihydro-5-fluorouracil. 5-FU + NADPH + H+ <=> 5,6-Dihydro-5-fluorouracil + NADP+ (R08226, EC 1.3.1.2). Catalysed by dihydropyrimidine dehydrogenase (NADP+): 128214235.
  5,6-Dihydro-5-fluorouracil => alpha-Fluoro-beta-ureidopropionic acid. 5,6-Dihydro-5-fluorouracil + H2O <=> alpha-Fluoro-beta-ureidopropionic acid (R08227, EC 3.5.2.2). Catalysed by dihydropyrimidinase: 128231326.
  Fluorouracil (JP19/USP/INN) <=> 5-Fluorouridine. 5-FU + alpha-D-Ribose 1-phosphate <=> 5-Fluorouridine + Orthophosphate (R08229, EC 2.4.2.3). Catalysed by uridine phosphorylase: 128235065.
  5-Fluorouridine => 5-Fluorouridine monophosphate. 5-Fluorouridine + ATP <=> 5-Fluorouridine monophosphate + ADP (R08232, EC 2.7.1.48). Catalysed by uridine kinase: 128212872.
  5-Fluorouridine monophosphate => 5-Fluorouridine diphosphate. ATP + 5-Fluorouridine monophosphate <=> ADP + 5-Fluorouridine diphosphate (R11891, EC 2.7.4.14). Catalysed by UMP-CMP kinase: 128214263.
  5-Fluorouridine diphosphate => 5-Fluorodeoxyuridine diphosphate. 5-Fluorodeoxyuridine diphosphate + Thioredoxin disulfide + H2O <=> 5-Fluorouridine diphosphate + Thioredoxin (R11893, EC 1.17.4.1). Catalysed by ribonucleoside-diphosphate reductase subunit M1: 128227891.
  5-Fluorodeoxyuridine diphosphate => 5-Fluorodeoxyuridine triphosphate. ATP + 5-Fluorodeoxyuridine diphosphate <=> ADP + 5-Fluorodeoxyuridine triphosphate (R11895, EC 2.7.4.6). Catalysed by nucleoside-diphosphate kinase: 128226509.
  5-Fluorodeoxyuridine monophosphate => 5-Fluorodeoxyuridine diphosphate. ATP + 5-Fluorodeoxyuridine monophosphate <=> ADP + 5-Fluorodeoxyuridine diphosphate (R11892, EC 2.7.4.14). Catalysed by UMP-CMP kinase: 128214263.
  5-Fluorouridine diphosphate => 5-Fluorouridine triphosphate. ATP + 5-Fluorouridine diphosphate <=> ADP + 5-Fluorouridine triphosphate (R11894, EC 2.7.4.6). Catalysed by nucleoside-diphosphate kinase: 128226509.
  Floxuridine (USP/INN) => 5-Fluorodeoxyuridine monophosphate. 5-Fluorodeoxyuridine + ATP <=> 5-Fluorodeoxyuridine monophosphate + ADP (R08233, EC 2.7.1.21). Catalysed by thymidine kinase: 128202961, 128207620, 128216492, 128224037.
  Fluorouracil (JP19/USP/INN) => 5-Fluorouridine monophosphate. 5-FU + 5-Phospho-alpha-D-ribose 1-diphosphate <=> 5-Fluorouridine monophosphate + Diphosphate (R08231, EC 2.4.2.10). Catalysed by uridine monophosphate synthetase: 128229912.
  Mercaptopurine (INN) => 6-Thiourate. 6-Mercaptopurine + 2 H2O + 2 Oxygen <=> 6-Thiourate + 2 Hydrogen peroxide (R08235, EC 1.17.3.2). Catalysed by xanthine dehydrogenase/oxidase: 128207518, 128218525, 128229779, 128241703.
  Mercaptopurine (INN) => 6-Methylmercaptopurine. 6-Mercaptopurine + S-Adenosyl-L-methionine <=> 6-Methylmercaptopurine + S-Adenosyl-L-homocysteine (R08236, EC 2.1.1.67). Catalysed by thiopurine S-methyltransferase: 128214303.
  6-Methylmercaptopurine => 6-Methylthiopurine 5'-monophosphate ribonucleotide. 6-Methylmercaptopurine + 5-Phospho-alpha-D-ribose 1-diphosphate <=> 6-Methylthiopurine 5'-monophosphate ribonucleotide + Diphosphate (R08238, EC 2.4.2.8). Catalysed by hypoxanthine phosphoribosyltransferase: 128229081.
  Mercaptopurine (INN) => 6-Thioinosine-5'-monophosphate. 6-Mercaptopurine + 5-Phospho-alpha-D-ribose 1-diphosphate <=> 6-Thioinosine-5'-monophosphate + Diphosphate (R08237, EC 2.4.2.8). Catalysed by hypoxanthine phosphoribosyltransferase: 128229081.
  6-Thioinosine-5'-monophosphate => 6-Methylthiopurine 5'-monophosphate ribonucleotide. 6-Thioinosine-5'-monophosphate + S-Adenosyl-L-methionine <=> 6-Methylthiopurine 5'-monophosphate ribonucleotide + S-Adenosyl-L-homocysteine (R08239, EC 2.1.1.67). Catalysed by thiopurine S-methyltransferase: 128214303.
  6-Thioinosine-5'-monophosphate => 6-Thioxanthine 5'-monophosphate. 6-Thioinosine-5'-monophosphate + NAD+ + H2O <=> 6-Thioxanthine 5'-monophosphate + NADH + H+ (R08240, EC 1.1.1.205). Catalysed by IMP dehydrogenase: 128218523.
  6-Thioxanthine 5'-monophosphate => 6-Thioguanosine monophosphate. 6-Thioxanthine 5'-monophosphate + ATP + L-Glutamine + H2O <=> 6-Thioguanosine monophosphate + AMP + Diphosphate + L-Glutamate (R08244, EC 6.3.5.2). Catalysed by GMP synthase (glutamine-hydrolysing): 128202922.
  6-Thioguanosine monophosphate => 6-Methylthioguanosine monophosphate. 6-Thioguanosine monophosphate + S-Adenosyl-L-methionine <=> 6-Methylthioguanosine monophosphate + S-Adenosyl-L-homocysteine (R08246, EC 2.1.1.67). Catalysed by thiopurine S-methyltransferase: 128214303.
  6-Mercaptopurine ribonucleoside triphosphate => 6-Thioinosine-5'-monophosphate. 6-Mercaptopurine ribonucleoside triphosphate + H2O <=> 6-Thioinosine-5'-monophosphate + Diphosphate (R08243, EC 3.6.1.66). Catalysed by XTP/dITP diphosphohydrolase: 128212993.
  Tioguanine (INN) => 6-Thioguanosine monophosphate. Thioguanine + 5-Phospho-alpha-D-ribose 1-diphosphate <=> 6-Thioguanosine monophosphate + Diphosphate (R08245, EC 2.4.2.8). Catalysed by hypoxanthine phosphoribosyltransferase: 128229081.
  N-Acetylisoniazid => Isonicotinic acid + Acetylhydrazine. N-Acetylisoniazid + H2O <=> Acetylhydrazine + Isonicotinic acid (R08249, EC 3.1.1.1). Catalysed by carboxylesterase 1: 128203298.
  Isoniazid (JP19/USP/INN) => Hydrazine + Isonicotinic acid. Isoniazid + H2O <=> Isonicotinic acid + Hydrazine (R08251, EC 3.1.1.1). Catalysed by carboxylesterase 1: 128203298.
  Irinotecan (INN) => SN-38. Irinotecan + H2O <=> SN-38 + 1,4'-Bipiperidine-1'-carboxylic acid (R08255, EC 3.1.1.1). Catalysed by carboxylesterase 1: 128203298; carboxylesterase 2: 128235753.
  SN38 glucuronide => SN-38. SN38 glucuronide + H2O <=> SN-38 + D-Glucuronate (R08260, EC 3.2.1.31). Catalysed by beta-glucuronidase: 128230200.
  NPC => SN-38. NPC + H2O <=> SN-38 + 4-Amino-1-piperidinecarboxylic acid (R08258, EC 3.1.1.1). Catalysed by carboxylesterase 1: 128203298; carboxylesterase 2: 128235753.
